Organism: Lupinus albus
Source: MapMan bin assignment (PLAZA 5.0)

Genes assigned to this bin (1):
- Lalb_Chr22g0358491

MapMan bin: Coenzyme metabolism > iron-sulfur cluster assembly machinery > mitochondrial ISC system > assembly phase > frataxin
Identifier: 7.11.2.1.3
Parent bin: Coenzyme metabolism > iron-sulfur cluster assembly machinery > mitochondrial ISC system > assembly phase
